Carbon fixation pathways in prokaryotes - Flagellimonas lutaonensis
KEGG pathway mlt00720
Organism: Flagellimonas lutaonensis (Prokaryotes > Bacteria > Bacteroidota > Flagellimonas)
Genes are placed on KEGG's reference pathway by orthology. The organism may not use every step.
Class: Metabolism > Energy metabolism

[Phosphate acetyltransferase-acetate kinase pathway, acetyl-CoA => acetate (module M00579, complete in this genome)]
(1) Acetyl-CoA <=> Acetyl phosphate. Acetyl-CoA + Orthophosphate <=> CoA + Acetyl phosphate (R00230, EC 2.3.1.8). Catalysed by phosphate acetyltransferase: VC82_563.
(2) Acetyl phosphate <=> Acetate. ATP + Acetate <=> ADP + Acetyl phosphate (R00315, EC 2.7.2.1). Catalysed by acetate kinase: VC82_562.

[Reductive citrate cycle (Arnon-Buchanan cycle) (module M00173, partly present)]
(1) Acetyl-CoA => Pyruvate. Reaction R01196 or R10866. No gene is listed for this step.
(2) Pyruvate => Phosphoenolpyruvate. ATP + Pyruvate + H2O <=> AMP + Phosphoenolpyruvate + Orthophosphate (R00199, EC 2.7.9.2). Catalysed by pyruvate, water dikinase: VC82_591.
(3) Phosphoenolpyruvate => Oxaloacetate. Orthophosphate + Oxaloacetate <=> H2O + Phosphoenolpyruvate + CO2 (R00345, EC 4.1.1.31). Catalysed by phosphoenolpyruvate carboxylase: VC82_2220.
(4) Oxaloacetate => (S)-Malate. (S)-Malate + NAD+ <=> Oxaloacetate + NADH + H+ (R00342, EC 1.1.1.37). Catalysed by malate dehydrogenase: VC82_669.
(5) (S)-Malate <=> Fumarate. (S)-Malate <=> Fumarate + H2O (R01082, EC 4.2.1.2). Catalysed by fumarate hydratase, class II: VC82_2639.
(6) Fumarate <=> Succinate. Quinone + Succinate <=> Hydroquinone + Fumarate (R02164, EC 1.3.5.1). Catalysed by succinate dehydrogenase flavoprotein subunit: VC82_1438; succinate dehydrogenase iron-sulfur subunit: VC82_1437; succinate dehydrogenase cytochrome b subunit: VC82_1439.
(7) Succinate => Succinyl-CoA. ATP + Succinate + CoA <=> ADP + Orthophosphate + Succinyl-CoA (R00405, EC 6.2.1.5). Catalysed by succinyl-CoA synthetase alpha subunit: VC82_2743; succinyl-CoA synthetase beta subunit: VC82_441.
(8) Succinyl-CoA => 2-Oxoglutarate. Reaction R01197. No gene is listed for this step.
(9) 2-Oxoglutarate => Isocitrate. Isocitrate + NADP+ <=> 2-Oxoglutarate + CO2 + NADPH + H+ (R00267, EC 1.1.1.42). Catalysed by isocitrate dehydrogenase: VC82_15, VC82_2392.
(10) Isocitrate => cis-Aconitate. Isocitrate <=> cis-Aconitate + H2O (R01900, EC 4.2.1.3). Catalysed by aconitate hydratase: VC82_2327.
(11) cis-Aconitate => Citrate. Citrate <=> cis-Aconitate + H2O (R01325, EC 4.2.1.3). Catalysed by aconitate hydratase: VC82_2327.
(12) Citrate => (3S)-Citryl-CoA. Reaction R01322. No gene is listed for this step.
(13) (3S)-Citryl-CoA => Oxaloacetate + Acetyl-CoA. Reaction R00354. No gene is listed for this step.

[Further reactions]
* Acetyl-CoA => Malonyl-CoA. ATP + Acetyl-CoA + HCO3- <=> ADP + Orthophosphate + Malonyl-CoA (R00742, EC 6.4.1.2). Catalysed by acetyl-CoA carboxylase, biotin carboxylase subunit: VC82_1286; acetyl-CoA carboxylase carboxyl transferase subunit alpha: VC82_2363; acetyl-CoA carboxylase carboxyl transferase subunit beta: VC82_2122; acetyl-CoA carboxylase biotin carboxyl carrier protein: VC82_1287.
* (S)-Methylmalonyl-CoA => (R)-Methylmalonyl-CoA. (R)-Methylmalonyl-CoA <=> (S)-Methylmalonyl-CoA (R02765, EC 5.1.99.1). Catalysed by methylmalonyl-CoA/ethylmalonyl-CoA epimerase: VC82_1303.
* (R)-Methylmalonyl-CoA <=> Succinyl-CoA (R00833, EC 5.4.99.2). Catalysed by methylmalonyl-CoA mutase: VC82_1603, VC82_247.
* Acetoacetyl-CoA => Acetyl-CoA. 2 Acetyl-CoA <=> CoA + Acetoacetyl-CoA (R00238, EC 2.3.1.9). Catalysed by acetyl-CoA C-acetyltransferase: VC82_2446.
* Formate + Tetrahydrofolate => 10-Formyltetrahydrofolate. Tetrahydrofolate + Formate + ATP <=> ADP + Orthophosphate + 10-Formyltetrahydrofolate (R00943, EC 6.3.4.3). Catalysed by formate--tetrahydrofolate ligase: VC82_2878.
* 10-Formyltetrahydrofolate => 5,10-Methenyltetrahydrofolate. 5,10-Methenyltetrahydrofolate + H2O <=> 10-Formyltetrahydrofolate + H+ (R01655, EC 3.5.4.9). Catalysed by methylenetetrahydrofolate dehydrogenase (NADP+) / methenyltetrahydrofolate cyclohydrolase: VC82_722.
* 5,10-Methenyltetrahydrofolate => 5,10-Methylenetetrahydrofolate. 5,10-Methylenetetrahydrofolate + NADP+ <=> 5,10-Methenyltetrahydrofolate + NADPH (R01220, EC 1.5.1.5). Catalysed by methylenetetrahydrofolate dehydrogenase (NADP+) / methenyltetrahydrofolate cyclohydrolase: VC82_722.
* Acetate => Acetyl-CoA. ATP + Acetate + CoA <=> AMP + Diphosphate + Acetyl-CoA (R00235, EC 6.2.1.1). Catalysed by acetyl-CoA synthetase: VC82_2557.

[Modules complete in this genome]
* Phosphate acetyltransferase-acetate kinase pathway, acetyl-CoA => acetate (M00579)
